Fatty acid beta-oxidation in Candidatus Methanodesulfokora washburnensis

Class: Lipid metabolism. Proteins placed by automatic annotation (unreviewed entries).

Other members. Genes: D6D85_10255 (A0A429GIY9)
